Path2Models BMID000000140280: Novobiocin biosynthesis
Organism: Mycobacterium intracellulare MOTT-64
2 reactions and 5 genes.
The model assigns no subsystems; reactions are grouped by the KEGG pathway of their KEGG reaction, so a group may be only a fragment of its pathway. Arrows are two-way because the pipeline did not curate directions.

1. L-tyrosine:2-oxoglutarate aminotransferase, EC 2.6.1.1, 2.6.1.5, 2.6.1.57, 2.6.1.9
   2-oxoglutarate + L-tyrosine zwitterion <-> 3-(4-hydroxyphenyl)pyruvate + L-glutamate  (intracellular)
   Genes: hisC [OCQ_02550] or cobC [OCQ_21050] or OCQ_RS15065 [OCQ_30950] or OCQ_RS21565 [OCQ_44230]

2. Prephenate:NAD+ oxidoreductase(decarboxylating), EC 1.3.1.12, 1.3.1.43, 1.3.1.52
   prephenate + NAD(+) <-> NADH(2-) + CO(2) + 3-(4-hydroxyphenyl)pyruvate  (intracellular)
   Genes: OCQ_RS01395 [OCQ_02810]

Genes: hisC, cobC, OCQ_RS15065, OCQ_RS21565, OCQ_RS01395